A KEGG organism pathway
Organism: Flavobacterium cerinum (Prokaryotes > Bacteria > Bacteroidota > Flavobacterium)
The steps and any description are KEGG's general ones. This genome's genes are matched to them by orthology.

[Genes]
  NOX80_03355: 16S ribosomal RNA [K01977]
  NOX80_06595: 16S ribosomal RNA [K01977]
  NOX80_07900: 16S ribosomal RNA [K01977]
  NOX80_09070: 16S ribosomal RNA [K01977]
  NOX80_14745: 16S ribosomal RNA [K01977]
  rrf (NOX80_03335): 5S ribosomal RNA [K01985]
  rrf (NOX80_06615): 5S ribosomal RNA [K01985]
  rrf (NOX80_07920): 5S ribosomal RNA [K01985]
  rrf (NOX80_09090): 5S ribosomal RNA [K01985]
  rrf (NOX80_14725): 5S ribosomal RNA [K01985]
  rpsA (NOX80_14660): 30S ribosomal protein S1 [K02945]
  rpsB (NOX80_05425): 30S ribosomal protein S2 [K02967]
  rpsC (NOX80_07170): 30S ribosomal protein S3 [K02982]
  rpsD (NOX80_07265): 30S ribosomal protein S4 [K02986]
  rpsE (NOX80_07225): 30S ribosomal protein S5 [K02988]
  rpsF (NOX80_17410): 30S ribosomal protein S6 [K02990]
  rpsG (NOX80_07125): 30S ribosomal protein S7 [K02992]
  rpsH (NOX80_07210): 30S ribosomal protein S8 [K02994]
  rpsI (NOX80_05430): 30S ribosomal protein S9 [K02996]
  rpsJ (NOX80_07135): 30S ribosomal protein S10 [K02946]
  rpsK (NOX80_07260): 30S ribosomal protein S11 [K02948]
  rpsL (NOX80_07120): 30S ribosomal protein S12 [K02950]
  rpsM (NOX80_07255): 30S ribosomal protein S13 [K02952]
  rpsN (NOX80_07205): 30S ribosomal protein S14 [K02954]
  rpsO (NOX80_00685): 30S ribosomal protein S15 [K02956]
  NOX80_01580: 30S ribosomal protein S16 [K02959]
  rpsQ (NOX80_07185): 30S ribosomal protein S17 [K02961]
  rpsR (NOX80_17405): 30S ribosomal protein S18 [K02963]
  rpsS (NOX80_07160): 30S ribosomal protein S19 [K02965]
  rpsT (NOX80_18005): 30S ribosomal protein S20 [K02968]
  rpsU (NOX80_00220): 30S ribosomal protein S21 [K02970]
  rplA (NOX80_00165): 50S ribosomal protein L1 [K02863]
  rplB (NOX80_07155): 50S ribosomal protein L2 [K02886]
  rplC (NOX80_07140): 50S ribosomal protein L3 [K02906]
  rplD (NOX80_07145): 50S ribosomal protein L4 [K02926]
  rplE (NOX80_07200): 50S ribosomal protein L5 [K02931]
  rplF (NOX80_07215): 50S ribosomal protein L6 [K02933]
  rplI (NOX80_17400): 50S ribosomal protein L9 [K02939]
  rplJ (NOX80_00160): 50S ribosomal protein L10 [K02864]
  rplK (NOX80_00170): 50S ribosomal protein L11 [K02867]
  rplL (NOX80_00155): 50S ribosomal protein L7/L12 [K02935]
  rplM (NOX80_05435): 50S ribosomal protein L13 [K02871]
  rplN (NOX80_07190): 50S ribosomal protein L14 [K02874]
  rplO (NOX80_07235): 50S ribosomal protein L15 [K02876]
  rplP (NOX80_07175): 50S ribosomal protein L16 [K02878]
  rplQ (NOX80_07275): 50S ribosomal protein L17 [K02879]
  rplR (NOX80_07220): 50S ribosomal protein L18 [K02881]
  rplS (NOX80_11855): 50S ribosomal protein L19 [K02884]
  rplT (NOX80_09050): 50S ribosomal protein L20 [K02887]
  rplU (NOX80_05290): 50S ribosomal protein L21 [K02888]
  rplV (NOX80_07165): 50S ribosomal protein L22 [K02890]
  rplW (NOX80_07150): 50S ribosomal protein L23 [K02892]
  rplX (NOX80_07195): 50S ribosomal protein L24 [K02895]
  NOX80_05050: 50S ribosomal protein L25/general stress protein Ctc [K02897]
  rpmA (NOX80_05295): 50S ribosomal protein L27 [K02899]
  rpmB (NOX80_08540): 50S ribosomal protein L28 [K02902]
  rpmC (NOX80_07180): 50S ribosomal protein L29 [K02904]
  rpmD (NOX80_07230): 50S ribosomal protein L30 [K02907]
  NOX80_18150: type B 50S ribosomal protein L31 [K02909]
  rpmF (NOX80_02490): 50S ribosomal protein L32 [K02911]
  rpmG (NOX80_08545): 50S ribosomal protein L33 [K02913]
  rpmH (NOX80_18085): 50S ribosomal protein L34 [K02914]
  rpmI (NOX80_09055): 50S ribosomal protein L35 [K02916]
  ykgO (NOX80_07250): type B 50S ribosomal protein L36 [K02919]

The pathway described above: Ribosome - Flavobacterium cerinum
KEGG pathway fcu03010
Class: Genetic Information Processing > Translation
